Pathway: Vitamin digestion and absorption - Fusarium falciforme
KEGG pathway ffc04977
Organism: Fusarium falciforme (Eukaryotes > Fungi > Ascomycetes > Sordariomycetes)
Genes are placed on KEGG's reference pathway by orthology. The organism may not use every step.
Class: Organismal Systems > Digestive system

Genes:
- NCS54_00178600: Putative lysosomal cobalamin transporter [K14617]
- NCS54_01033900: Hypothetical protein [K05665; EC 7.6.2.3]
